Pathway: Estrogen signaling pathway - Myotis myotis (greater mouse-eared bat)
KEGG pathway mmyo04915
Organism: Myotis myotis (greater mouse-eared bat) (Eukaryotes > Animals > Mammals > Chiroptera)
Derived from the reference map by orthology, which does not show that the pathway is active here.
Class: Organismal Systems > Endocrine system

Interactions and regulation (reference wiring, genes placed by orthology)
- Key: -> activation, -| inhibition, => induced expression, =| repressed expression, --- binding, -+- dissociation, ..> indirect effect, -/- lost interaction, ... state change.
- Estradiol-17beta --- ESR1/ESR2
- Estradiol-17beta -> GPER1
- GPER1 -> GNAS/118663143 [GNAS]
- GNAS/118663143 [GNAS] -> SRC; ADCY1 group (ADCY1, ADCY2, ADCY3, ADCY4, ADCY5, ADCY6, ADCY7, ADCY8, ADCY9)
- SRC -> MMP2/MMP9
- MMP2/MMP9 -> HBEGF/118654551 [HBEGF]
- HBEGF/118654551 [HBEGF] -> HBEGF/118654551 [HBEGF]
- HBEGF/118654551 [HBEGF] -> EGFR
- EGFR -> SHC1 group (SHC1, SHC2, SHC3, SHC4, 118669819 [SHC1]); PIK3CB group (PIK3CB, PIK3CA, PIK3CD, PIK3R1, PIK3R2, 118675217 [PIK3R1_2_3])
- SHC1 group -> GRB2
- GRB2 -> SOS2/SOS1
- SOS2/SOS1 -> HRAS/KRAS/NRAS
- HRAS/KRAS/NRAS -> RAF1
- RAF1 -> MAP2K1/MAP2K2
- MAP2K1/MAP2K2 -> MAPK3/MAPK1
- MAPK3/MAPK1 -> ESR1/ESR2; CREB1 group (CREB1, ATF2, ATF4, CREB3L3, CREB3L1, CREB3L2, CREB3, CREB3L4, CREB5, ATF6B, 118666845 [ATF4]) (phosphorylation)
- ESR1/ESR2 --- FOS/JUN/SP1
- PIK3CB group -> AKT1/AKT2/AKT3 (indirect effect)
- ADCY1 group -> 3',5'-Cyclic AMP
- 3',5'-Cyclic AMP -> PRKACA/PRKACB
- PRKACA/PRKACB -| RAF1
- the complex of NCOA1/NCOA2/NCOA3 + ESR1/ESR2 => BCL2; 118654028 [EBAG9]/118663611 [EBAG9]; KRT18 group (KRT18, KRT17, KRT19, KRT32, KRT12, KRT10, KRT28, KRT27, KRT40, KRT39, KRT23, KRT15, KRT24, KRT25, KRT38, KRT35, KRT36, KRT26, KRT20, 118671191 [KRT1], 118671192 [KRT1], 118671678 [KRT1], 118671740 [KRT1], 118672295 [KRT1], 118672297 [KRT1], 118672402 [KRT1], 118672424 [KRT1]); CTSD; TFF1; PGR; GREB1
- the complex of NCOA1/NCOA2/NCOA3 + ESR1/ESR2 => TFF1; PGR; TGFA; RARA
- POMC -> OPRM1
- OPRM1 -> GNAI1 group (GNAI1, GNAI2, GNAI3, GNAO1, 118675794 [GNAI])
- GNAI1 group -> KCNJ3 group (KCNJ3, KCNJ6, KCNJ9, KCNJ5)
- 4-Aminobutanoate -> GABBR1/GABBR2
- GABBR1/GABBR2 -> GNAI1 group
- GRM1 -> GNAQ
- GNAQ -> PLCB2 group (PLCB2, PLCB1, PLCB4, PLCB3)
- PLCB2 group -> Diacylglycerol; D-myo-Inositol 1,4,5-trisphosphate
- D-myo-Inositol 1,4,5-trisphosphate -> ITPR1/ITPR2/ITPR3
- Diacylglycerol -> PRKCD
- PRKCD -> ADCY1 group
- PRKACA/PRKACB -| KCNJ3 group
- PRKACA/PRKACB -> CREB1 group (phosphorylation)
- Calcium cation -> CALM3 group (CALM3, CALML4, CALML6, CALM1, CALM2, 118658241 [CALM], 118664770 [CALM], 118665751 [CALM], 118672571 [CALM], 118677428 [CALM])
- CALM3 group -> NOS3
- NOS3 -> Nitric oxide
- Nitric oxide -> CREB1 group
- Estradiol-17beta -> ESR1/ESR2
- ESR1/ESR2 -> SRC
- SRC -> PIK3CB group; HRAS/KRAS/NRAS
- AKT1/AKT2/AKT3 -> NOS3

Genes
- PIK3CB (118668125): phosphatidylinositol 4,5-bisphosphate 3-kinase catalytic subunit beta isoform isoform X1 [K00922; EC 2.7.1.153]
- PIK3CA (118675045): phosphatidylinositol 4,5-bisphosphate 3-kinase catalytic subunit alpha isoform isoform X1 [K00922; EC 2.7.1.153]
- PIK3CD (118677590): phosphatidylinositol 4,5-bisphosphate 3-kinase catalytic subunit delta isoform isoform X1 [K00922; EC 2.7.1.153]
- CTSD (118659594): cathepsin D [K01379; EC 3.4.23.5]
- MMP2 (118674505): 72 kDa type IV collagenase [K01398; EC 3.4.24.24]
- MMP9 (118663534): matrix metalloproteinase-9 [K01403; EC 3.4.24.35]
- BCL2 (118663765): apoptosis regulator Bcl-2 isoform X1 [K02161]
- CALM3 (118652797): calmodulin-3 [K02183]
- CALML4 (118654466): calmodulin-like protein 4 isoform X1 [K02183]
- CALML6 (118655601): calmodulin-like protein 6 [K02183]
- 118658241: neo-calmodulin-like [K02183]
- CALM1 (118659208): calmodulin-1 [K02183]
- 118664770: calmodulin-like protein 5 [K02183]
- 118665751: calmodulin-alpha-like isoform X1 [K02183]
- CALM2 (118669030): calmodulin-2 [K02183]
- 118672571: LOW QUALITY PROTEIN: calmodulin-like protein 3 [K02183]
- 118677428: calmodulin-like [K02183]
- PIK3R1 (118656203): phosphatidylinositol 3-kinase regulatory subunit alpha isoform X1 [K02649]
- PIK3R2 (118657573): phosphatidylinositol 3-kinase regulatory subunit beta isoform X1 [K02649]
- 118675217: phosphatidylinositol 3-kinase regulatory subunit gamma isoform X1 [K02649]
- HRAS (118648965): GTPase HRas isoform X1 [K02833]
- SOS2 (118654741): son of sevenless homolog 2 isoform X1 [K03099]
- SOS1 (118669078): son of sevenless homolog 1 isoform X1 [K03099]
- 118670762: LOW QUALITY PROTEIN: heat shock 70 kDa protein 1-like [K03283]
- 118676667: heat shock cognate 71 kDa protein-like [K03283]
- HSPA8 (118678223): heat shock cognate 71 kDa protein [K03283]
- HSPA1A (118679506): heat shock 70 kDa protein 1A [K03283]
- 118679507: heat shock 70 kDa protein 1 [K03283]
- 118679620: heat shock 70 kDa protein 1-like [K03283]
- 118654244: LOW QUALITY PROTEIN: heat shock protein HSP 90-beta-like [K04079]
- 118658235: heat shock protein HSP 90-beta [K04079]
- HSP90AB1 (118659878): heat shock protein HSP 90-beta [K04079]
- HSP90AA1 (118659932): heat shock protein HSP 90-alpha [K04079]
- 118666392: heat shock protein HSP 90-alpha-like [K04079]
- OPRM1 (118660147): mu-type opioid receptor [K04215]
- GPER1 (118659230): G-protein coupled estrogen receptor 1 [K04246]
- PRKACA (118652717): cAMP-dependent protein kinase catalytic subunit alpha [K04345; EC 2.7.11.11]
- PRKACB (118675444): cAMP-dependent protein kinase catalytic subunit beta isoform X1 [K04345; EC 2.7.11.11]
- EGFR (118665909): epidermal growth factor receptor isoform X1 [K04361; EC 2.7.10.1]
- GRB2 (118671153): growth factor receptor-bound protein 2 isoform X1 [K04364]
- RAF1 (118668076): RAF proto-oncogene serine/threonine-protein kinase isoform X1 [K04366; EC 2.7.11.1]
- MAP2K1 (118654213): dual specificity mitogen-activated protein kinase kinase 1 isoform X1 [K04368; EC 2.7.12.2]
- MAP2K2 (118657986): dual specificity mitogen-activated protein kinase kinase 2 isoform X1 [K04369; EC 2.7.12.2]
- MAPK3 (118656605): mitogen-activated protein kinase 3 [K04371; EC 2.7.11.24]
- MAPK1 (118678650): mitogen-activated protein kinase 1 isoform X1 [K04371; EC 2.7.11.24]
- ATF4 (118649462): cyclic AMP-dependent transcription factor ATF-4 [K04374]
- 118666845: cyclic AMP-dependent transcription factor ATF-4-like [K04374]
- FOS (118658230): proto-oncogene c-Fos [K04379]
- JUN (118676104): transcription factor AP-1 [K04448]
- ATF2 (118661230): cyclic AMP-dependent transcription factor ATF-2 isoform X1 [K04450]
- AKT1 (118655031): RAC-alpha serine/threonine-protein kinase isoform X1 [K04456; EC 2.7.11.1]
- AKT2 (118674834): RAC-beta serine/threonine-protein kinase [K04456; EC 2.7.11.1]
- AKT3 (118678909): RAC-gamma serine/threonine-protein kinase isoform X1 [K04456; EC 2.7.11.1]
- GNAO1 (118674453): guanine nucleotide-binding protein G(o) subunit alpha isoform X1 [K04534]
- GRM1 (118660637): metabotropic glutamate receptor 1 isoform X1 [K04603]
- GABBR1 (118659648): gamma-aminobutyric acid type B receptor subunit 1 isoform X1 [K04615]
- GABBR2 (118667267): gamma-aminobutyric acid type B receptor subunit 2 [K04615]
- GNAI1 (118666051): guanine nucleotide-binding protein G(i) subunit alpha-1 isoform X1 [K04630]
- GNAI2 (118668456): guanine nucleotide-binding protein G(i) subunit alpha-2 [K04630]
- GNAI3 (118673502): guanine nucleotide-binding protein G(i) subunit alpha isoform X1 [K04630]
- 118675794: guanine nucleotide-binding protein G(i) subunit alpha-like [K04630]
- GNAS (118662565): guanine nucleotide-binding protein G(s) subunit alpha isoforms XLas isoform X1 [K04632]
- 118663143: neuroendocrine secretory protein 55-like [K04632]
- GNAQ (118667437): guanine nucleotide-binding protein G(q) subunit alpha [K04634]
- SP1 (118650196): transcription factor Sp1 [K04684]
- ITPR1 (118668410): inositol 1,4,5-trisphosphate receptor type 1 isoform X1 [K04958]
- ITPR2 (118652119): inositol 1,4,5-trisphosphate receptor type 2 isoform X1 [K04959]
- ITPR3 (118679657): inositol 1,4,5-trisphosphate receptor type 3 isoform X1 [K04960]
- KCNJ3 (118662127): G protein-activated inward rectifier potassium channel 1 isoform X1 [K04997]
- KCNJ5 (118678506): G protein-activated inward rectifier potassium channel 4 isoform X1 [K04999]
- KCNJ6 (118675034): G protein-activated inward rectifier potassium channel 2 [K05000]
- KCNJ9 (118673633): G protein-activated inward rectifier potassium channel 3 [K05002]
- POMC (118669498): proopiomelanocortin [K05228]
- SRC (118662917): proto-oncogene tyrosine-protein kinase Src isoform X1 [K05704; EC 2.7.10.2]
- PLCB2 (118649794): 1-phosphatidylinositol 4,5-bisphosphate phosphodiesterase beta-2 isoform X1 [K05858; EC 3.1.4.11]
- PLCB1 (118663015): 1-phosphatidylinositol 4,5-bisphosphate phosphodiesterase beta-1 isoform X1 [K05858; EC 3.1.4.11]
- PLCB4 (118663147): 1-phosphatidylinositol 4,5-bisphosphate phosphodiesterase beta-4 isoform X1 [K05858; EC 3.1.4.11]
- PLCB3 (118665361): 1-phosphatidylinositol 4,5-bisphosphate phosphodiesterase beta-3 [K05858; EC 3.1.4.11]
- CREB1 (118661646): cyclic AMP-responsive element-binding protein 1 isoform X1 [K05870]
- PRKCD (118667983): protein kinase C delta type isoform X1 [K06068; EC 2.7.11.13]
- 118669819: SHC-transforming protein 1 [K06279]
- SHC1 (118672782): SHC-transforming protein 1 isoform X1 [K06279]
- KRT18 (118651954): keratin, type I cytoskeletal 18 [K07604]
- 118671191: keratin, type I cytoskeletal 14 isoform X1 [K07604]
- 118671192: keratin, type I cytoskeletal 42 [K07604]
- KRT17 (118671193): keratin, type I cytoskeletal 17 [K07604]
- KRT19 (118671194): LOW QUALITY PROTEIN: keratin, type I cytoskeletal 19 [K07604]
- 118671678: keratin, type I cuticular Ha1 [K07604]
- KRT32 (118671689): keratin, type I cuticular Ha2 [K07604]
- 118671740: keratin, type I cuticular Ha7-like [K07604]
- KRT12 (118671774): keratin, type I cytoskeletal 12 [K07604]
- KRT10 (118671785): keratin, type I cytoskeletal 10 isoform X1 [K07604]
- KRT28 (118671786): keratin, type I cytoskeletal 28 [K07604]
- KRT27 (118671787): keratin, type I cytoskeletal 27 [K07604]
- KRT40 (118671879): keratin, type I cytoskeletal 40 [K07604]
- KRT39 (118671951): keratin, type I cytoskeletal 39 [K07604]
- KRT23 (118672199): keratin, type I cytoskeletal 23 isoform X1 [K07604]
- KRT15 (118672227): keratin, type I cytoskeletal 15 [K07604]
- KRT24 (118672245): keratin, type I cytoskeletal 24 [K07604]
- KRT25 (118672246): keratin, type I cytoskeletal 25 isoform X1 [K07604]
- 118672295: keratin, type I cuticular Ha3-I [K07604]
- 118672297: keratin, type I cuticular Ha1-like [K07604]
- 118672402: keratin, type I cuticular Ha7-like [K07604]
- KRT38 (118672422): keratin, type I cuticular Ha8 [K07604]
- 118672424: keratin, type I cytoskeletal 13-like [K07604]
- KRT35 (118672436): keratin, type I cuticular Ha5 isoform X1 [K07604]
- KRT36 (118672439): keratin, type I cuticular Ha6 [K07604]
- KRT26 (118672468): keratin, type I cytoskeletal 26 [K07604]
- KRT20 (118672493): keratin, type I cytoskeletal 20 isoform X1 [K07604]
- KRAS (118649554): GTPase KRas isoform X1 [K07827]
- NRAS (118672986): GTPase NRas [K07828]
- ADCY1 (118665883): adenylate cyclase type 1 [K08041; EC 4.6.1.1]
- ADCY2 (118656192): adenylate cyclase type 2 isoform X1 [K08042; EC 4.6.1.1]
- ADCY3 (118669221): adenylate cyclase type 3 isoform X1 [K08043; EC 4.6.1.1]
- ADCY4 (118678616): adenylate cyclase type 4 isoform X1 [K08044; EC 4.6.1.1]
- ADCY5 (118676734): adenylate cyclase type 5 isoform X1 [K08045; EC 4.6.1.1]
- ADCY6 (118650262): adenylate cyclase type 6 isoform X1 [K08046; EC 4.6.1.1]
- ADCY7 (118674005): adenylate cyclase type 7 isoform X1 [K08047; EC 4.6.1.1]
- ADCY8 (118670715): adenylate cyclase type 8 isoform X1 [K08048; EC 4.6.1.1]
- ADCY9 (118656939): adenylate cyclase type 9 isoform X1 [K08049; EC 4.6.1.1]
- 118654551: proheparin-binding EGF-like growth factor [K08523]
- HBEGF (118658125): proheparin-binding EGF-like growth factor isoform X1 [K08523]
- RARA (118671579): retinoic acid receptor alpha isoform X1 [K08527]
- ESR1 (118660409): estrogen receptor [K08550]
- ESR2 (118664766): estrogen receptor beta [K08551]
- PGR (118664480): progesterone receptor [K08556]
- TGFA (118668883): protransforming growth factor alpha isoform X1 [K08774]
- CREB5 (118666077): cyclic AMP-responsive element-binding protein 5 isoform X1 [K09047]
- CREB3L3 (118658839): cyclic AMP-responsive element-binding protein 3-like protein 3 isoform X1 [K09048]
- CREB3L1 (118665089): cyclic AMP-responsive element-binding protein 3-like protein 1 [K09048]
- CREB3L2 (118666355): cyclic AMP-responsive element-binding protein 3-like protein 2 [K09048]
- CREB3 (118667339): cyclic AMP-responsive element-binding protein 3 isoform X1 [K09048]
- CREB3L4 (118673054): cyclic AMP-responsive element-binding protein 3-like protein 4 [K09048]
- ATF6B (118679616): cyclic AMP-dependent transcription factor ATF-6 beta [K09049]
- NCOA1 (118669224): nuclear receptor coactivator 1 isoform X1 [K09101; EC 2.3.1.48]
- HSP90B1 (118650291): endoplasmin isoform X1 [K09487]
- FKBP4 (118650812): peptidyl-prolyl cis-trans isomerase FKBP4 [K09571; EC 5.2.1.8]
- FKBP5 (118660426): peptidyl-prolyl cis-trans isomerase FKBP5 isoform X1 [K09571; EC 5.2.1.8]
- NCOA2 (118670925): nuclear receptor coactivator 2 isoform X1 [K11255]
- NCOA3 (118662730): nuclear receptor coactivator 3 isoform X1 [K11256; EC 2.3.1.48]
- NOS3 (118679429): nitric oxide synthase, endothelial [K13242; EC 1.14.13.39]
- SHC2 (118659254): SHC-transforming protein 2 [K17447]
- SHC3 (118652528): SHC-transforming protein 3 isoform X1 [K17448]
- SHC4 (118651538): SHC-transforming protein 4 [K17449]
- 118654028: receptor-binding cancer antigen expressed on SiSo cells-like [K22455]
- 118663611: receptor-binding cancer antigen expressed on SiSo cells [K22455]
- TFF1 (118675813): trefoil factor 1 [K22456]
- GREB1 (118669271): growth regulating estrogen receptor binding 1 [K27477]
